Organism: Haliangium ochraceum DSM 14365. Proteins placed by automatic annotation (unreviewed entries).

Sub-pathway: UMP from uracil
Step 1 of 1: uracil phosphoribosyltransferase (EC 2.4.2.9). Genes: upp (Hoch_4221, D0LKZ8)
  UMP + diphosphate = 5-phospho-alpha-D-ribose 1-diphosphate + uracil [RHEA:13017]

Sub-pathway: UMP from uridine
Step 1 of 1: uridine/cytidine kinase (EC 2.7.1.48). Genes: udk (Hoch_1848, D0LYS6)
  uridine + ATP = UMP + ADP + H(+) [RHEA:16825]
  cytidine + ATP = CMP + ADP + H(+) [RHEA:24674]

Pathway: UMP biosynthesis via salvage pathway (pyrimidine metabolism) in Haliangium ochraceum DSM 14365.
